Organism: Mediterraneibacter faecis. Proteins placed by automatic annotation (unreviewed entries).

Sub-pathway: CoA from (R)-pantothenate
Step 1 of 5: pantothenate kinase (EC 2.7.1.33). Genes: coaX (GMD21_03605, A0A844KBF3)
  (R)-pantothenate + ATP = (R)-4'-phosphopantothenate + ADP + H(+) [RHEA:16373]
Step 3 of 5: phosphopantothenoylcysteine decarboxylase (EC 4.1.1.36); phosphopantothenate--cysteine ligase (CTP) (EC 6.3.2.5). Genes: coaBC (GMD21_03600, A0A844KBF0)
  N-[(R)-4-phosphopantothenoyl]-L-cysteine + H(+) = (R)-4'-phosphopantetheine + CO2 [RHEA:16793]
  (R)-4'-phosphopantothenate + L-cysteine + CTP = N-[(R)-4-phosphopantothenoyl]-L-cysteine + CMP + diphosphate + H(+) [RHEA:19397]
Step 4 of 5: pantetheine-phosphate adenylyltransferase (EC 2.7.7.3). Genes: coaD (GMD21_00155, A0A844KAV3)
  (R)-4'-phosphopantetheine + ATP + H(+) = 3'-dephospho-CoA + diphosphate [RHEA:19801]
Step 5 of 5: dephospho-CoA kinase (EC 2.7.1.24). Genes: coaE (GMD21_05275, A0A844KC52)
  3'-dephospho-CoA + ATP = ADP + CoA + H(+) [RHEA:18245]

Pathway: coenzyme A biosynthesis (cofactor biosynthesis) in Mediterraneibacter faecis.
